One subsystem of EMBL GEMs Clostridium thermoalcaliphilum DSM 7309, a genome-scale metabolic model of Clostridium thermoalcaliphilum DSM 7309: 4 reactions and 4 genes.
The model file names no subsystems; reactions are grouped by the subsystem or pathway that their identifiers have in BiGG, VMH, KEGG or MetaCyc, so a group may be only a fragment of its pathway.

1. L-Lactate dehydrogenase (ubiquinone), EC 1.1.2.3
   L-Lactate + Ubiquinone-8 => Pyruvate + Ubiquinol-8  (cytosol)
   Genes: WP_079413016.1

2. L-Lactate dehydrogenase (menaquinone), EC 1.1.2.3
   L-Lactate + Menaquinone 8 => Menaquinol 8 + Pyruvate  (cytosol)
   Genes: WP_079413016.1

3. Nitrite Reductase (NADH), EC 1.7.1.4
   5 H+ + 3 NADH + Nitrite => 2 H2O + 3 NAD+ + Ammonium  (cytosol)
   Genes: WP_079410055.1

4. Thioredoxin reductase (NADPH), EC 1.8.1.9
   H+ + NADPH + Oxidized thioredoxin => NADP+ + Reduced thioredoxin  (cytosol)
   Genes: WP_079410932.1 or WP_079411721.1

Genes: WP_079413016.1, WP_079410055.1, WP_079410932.1, WP_079411721.1

Subsystem: Oxidative Phosphorylation